A KEGG organism pathway
Organism: Pecten maximus (king scallop) (Eukaryotes > Animals > other Protostomes > Mollusks)
Projected from a reference pathway through KEGG orthologs, so not all of it need apply to this organism.

Reactions:
Phosphoenolpyruvate <=> 3-Phosphonopyruvate (R00661, EC 5.4.2.9). Catalysed by phosphoenolpyruvate phosphomutase: 117333732.
3-Phosphonopyruvate => Phosphonoacetaldehyde. 3-Phosphonopyruvate <=> Phosphonoacetaldehyde + CO2 (R04053, EC 4.1.1.82). Catalysed by phosphonopyruvate decarboxylase: 117336379.
2-Aminoethylphosphonate => CMP-2-aminoethylphosphonate. CTP + 2-Aminoethylphosphonate <=> Diphosphate + CMP-2-aminoethylphosphonate (R04247, EC 2.7.7.14). Catalysed by ethanolamine-phosphate cytidylyltransferase: 117331278.
CMP-2-aminoethylphosphonate => Diacylglyceryl-2-aminoethylphosphonate. CMP-2-aminoethylphosphonate + 1,2-Diacyl-sn-glycerol <=> CMP + Diacylglyceryl-2-aminoethylphosphonate (R04920, EC 2.7.8.1). Catalysed by ethanolaminephosphotransferase: 117324952; choline/ethanolamine phosphotransferase: 117335545.
N-Trimethyl-2-aminoethylphosphonate => CMP-N-trimethyl-2-aminoethylphosphonate. CTP + N-Trimethyl-2-aminoethylphosphonate <=> Diphosphate + CMP-N-trimethyl-2-aminoethylphosphonate (R02590, EC 2.7.7.15). Catalysed by choline-phosphate cytidylyltransferase: 117342570.
CMP-N-trimethyl-2-aminoethylphosphonate => Diacylglyceryl-N-trimethyl-2-aminoethylphosphonate. CMP-N-trimethyl-2-aminoethylphosphonate + 1,2-Diacyl-sn-glycerol <=> CMP + Diacylglyceryl-N-trimethyl-2-aminoethylphosphonate (R04922, EC 2.7.8.2). Catalysed by choline/ethanolamine phosphotransferase: 117335545.

This pathway is Phosphonate and phosphinate metabolism - Pecten maximus (king scallop).
KEGG pathway pmax00440
Class: Metabolism > Metabolism of other amino acids

Natural products containing carbon-phosphorous bonds, so-called C-P compounds, are derivatives of phosphonate and phosphinate with substitution of alkyl group for hydrogen of phosphorus-hydrogen bonds. C-P compounds have been found in many organisms, but only protists and bacteria, mostly Actinobacteria, have biosynthetic capacity. A common reaction in the biosynthetic pathway is C-P bond forming reaction from phosphoenolpyruvate (PEP) to phosphonopyruvate (PnPy) catalyzed by PEP phosphomutase. 2-Aminoethylphosphonate (AEP) is the most abundant C-P compound in the natural world. AEP derivatives include phosphonoprotein, phosphonoglycan, and phosphonolipid. Other known C-P compounds are bioactive substances used in medicine (antibiotics) and agriculture (herbicide) such as fosfomycin, FR-33289, rhizocticin, and bialaphos.
